Organism: Solanum lycopersicum
Source: MapMan bin assignment (PLAZA 5.0)

Genes assigned to this bin (2):
- Solyc01g008140.4
- Solyc07g063000.4

MapMan bin: Phytohormone action > signalling peptides > NCRP (non-cysteine-rich-peptide) category > phytosulfokine activity > pythosulfokine peptide receptor (PSKR)
Identifier: 11.10.1.2.2
Parent bin: Phytohormone action > signalling peptides > NCRP (non-cysteine-rich-peptide) category > phytosulfokine activity
